One subsystem of AGORA2 Staphylococcus pasteuri BAB3, a genome-scale metabolic model of Staphylococcus pasteuri BAB3, version 2.01: 9 reactions and 7 genes.

reaction | equation | compartment | EC | gene rule | PMID
acetyl-CoA C-acyltransferase (butanoyl-CoA) (r) | Acetyl-CoA + Butanoyl-CoA ⇌ 3-Oxohexanoyl-CoA + Coenzyme A | cytosol | 2.3.1.16 | (Staphylococcus_pasteuri_BAB3__.RAST.CDS.2263 or Staphylococcus_pasteuri_BAB3__.RAST.CDS.282) or (Staphylococcus_pasteuri_BAB3__.RAST.CDS.282 or Staphylococcus_pasteuri_BAB3__.RAST.CDS.2263) | -
acetyl-CoA C-acyltransferase (hexanoyl-CoA) (r) | Acetyl-CoA + Hexanoyl-CoA (n-C6:0CoA) ⇌ 3-Oxooctanoyl-CoA + Coenzyme A | cytosol | 2.3.1.16 | Staphylococcus_pasteuri_BAB3__.RAST.CDS.282 or Staphylococcus_pasteuri_BAB3__.RAST.CDS.2263 | -
acetyl-CoA C-acyltransferase (octanoyl-CoA) (r) | Acetyl-CoA + Octanoyl-CoA (n-C8:0CoA) ⇌ 3-Oxodecanoyl-CoA + Coenzyme A | cytosol | 2.3.1.16 | Staphylococcus_pasteuri_BAB3__.RAST.CDS.282 or Staphylococcus_pasteuri_BAB3__.RAST.CDS.2263 | -
acetyl-CoA C-acyltransferase (decanoyl-CoA) (r) | Acetyl-CoA + Decanoyl-CoA (n-C10:0CoA) ⇌ 3-Oxododecanoyl-CoA + Coenzyme A | cytosol | 2.3.1.16 | Staphylococcus_pasteuri_BAB3__.RAST.CDS.2263 or Staphylococcus_pasteuri_BAB3__.RAST.CDS.282 | -
acetyl-CoA C-acyltransferase (dodecanoyl-CoA) (r) | Acetyl-CoA + Dodecanoyl-CoA (n-C12:0CoA) ⇌ 3-Oxotetradecanoyl-CoA + Coenzyme A | cytosol | 2.3.1.16 | Staphylococcus_pasteuri_BAB3__.RAST.CDS.2263 or Staphylococcus_pasteuri_BAB3__.RAST.CDS.282 | -
acetyl-CoA C-acyltransferase (tetradecanoyl-CoA) (r) | Acetyl-CoA + Tetradecanoyl-CoA (n-C14:0CoA) ⇌ 3-oxopalmitoyl-CoA(4-) + Coenzyme A | cytosol | 2.3.1.16 | Staphylococcus_pasteuri_BAB3__.RAST.CDS.2263 or Staphylococcus_pasteuri_BAB3__.RAST.CDS.282 | -
Acetyl Coenzyme A Carboxylase | Acetyl-CoA + ATP + Bicarbonate → ADP + proton + Malonyl-CoA + hydrogenphosphate | cytosol | 6.4.1.2 | Staphylococcus_pasteuri_BAB3__.RAST.CDS.1193 or Staphylococcus_pasteuri_BAB3__.RAST.CDS.1194 | -
Malonyl Coenzyme A-Acp Transacylase | acyl carrier protein + Malonyl-CoA ⇌ Coenzyme A + Malonyl-[acyl-carrier protein] | cytosol | 2.3.1.85 | Staphylococcus_pasteuri_BAB3__.RAST.CDS.830 | -
Acetyl Coenzyme A Acp Transacylase | acyl carrier protein + Acetyl-CoA ⇌ Acetyl-ACP + Coenzyme A | cytosol | 2.3.1.38 | Staphylococcus_pasteuri_BAB3__.RAST.CDS.602 and Staphylococcus_pasteuri_BAB3__.RAST.CDS.603 | -

Subsystem: Fatty acid oxidation